One subsystem of AGORA2 Dorea formicigenerans ERR1203975, a genome-scale metabolic model of Dorea formicigenerans ERR1203975, version 2.01: 6 reactions and 8 genes.

1. glutamate racemase, EC 5.1.1.3
   D-Glutamate ⇌ L-glutamate  (cytosol)
   Genes: ERR1203975.contigs.RAST.CDS.872

2. L-Alanine Transaminase, EC 2.6.1.2
   2-Oxoglutarate + L-alanine ⇌ L-glutamate + Pyruvate  (cytosol)

3. Glutamine Synthetase, EC 6.3.1.2
   ATP + L-glutamate + Ammonium → ADP + L-glutamine + H+ + phosphate  (cytosol)
   Genes: ERR1203975.contigs.RAST.CDS.400 or ERR1203975.contigs.RAST.CDS.867

4. glutaminase, EC 1.4.1.13, 1.4.7.1, 3.5.1.2, 3.5.1.38, 4.3.3.6, 6.3.4.2, 6.3.5.2, 6.3.5.4, 6.3.5.5
   L-glutamine + H2O → L-glutamate + Ammonium  (cytosol)
   Genes: ERR1203975.contigs.RAST.CDS.2986

5. glutamate dehydrogenase (NADP), EC 1.4.1.4
   L-glutamate + H2O + NADP+ ⇌ 2-Oxoglutarate + H+ + NADPH + Ammonium  (cytosol)
   Genes: ERR1203975.contigs.RAST.CDS.3020

6. L-Glutamate:NADP+ oxidoreductase (transaminating), EC 1.4.1.13
   2 L-glutamate + NADP+ ⇌ 2-Oxoglutarate + L-glutamine + H+ + NADPH  (cytosol)
   Genes: ERR1203975.contigs.RAST.CDS.2770 and (ERR1203975.contigs.RAST.CDS.2434 or ERR1203975.contigs.RAST.CDS.2769)

Genes: ERR1203975.contigs.RAST.CDS.400, ERR1203975.contigs.RAST.CDS.867, ERR1203975.contigs.RAST.CDS.3020, ERR1203975.contigs.RAST.CDS.2986, ERR1203975.contigs.RAST.CDS.2770, ERR1203975.contigs.RAST.CDS.2434, ERR1203975.contigs.RAST.CDS.2769, ERR1203975.contigs.RAST.CDS.872

Subsystem: Glutamate metabolism